One subsystem of AGORA2 Kurthia massiliensis JC30, a genome-scale metabolic model of Kurthia massiliensis JC30, version 2.01: 59 reactions and 24 genes.
Reactions are grouped by the subsystem they have in other AGORA2 strains.

1. R07384
   CMP + 2 H+ + Plasmenylethanolamine <=> 1-Alkenyl-2-acylglycerol + CDP-ethanolamine(1-)  (cytoplasm)
   Genes: g.23348.CDS.715

2. CDP-glycerol polyglycerophosphate glycerophosphotransferase
   N-Acetyl-beta-D-mannosaminyl-1,4-N-acetyl-D- glucosaminyldiphosphoundecaprenol + 45 CDPglycerol <=> 45 CMP + 45 H+ + Prenol-45n teichoic acid  (cytoplasm)
   Genes: unknown gene and g.23348.CDS.898

3. D-alanine-polyphosphoribitol ligase
   45 D-alanine + 45 ATP + Prenol-45n teichoic acid => 45 AMP + 45 H2O + 45 Diphosphate + Prenol-45n teichoic acid-alanine substituted  (cytoplasm)

4. Teichoic acid D-alanine substituted export
   Peptidoglycan polymer (n-1 subunits) + Prenol-45n teichoic acid-alanine substituted <=> glycerol teichoic acid (n=45), linked, D-ala substituted + Undecaprenyl phosphate  (cytoplasm)
   Genes: g.23348.CDS.720 and g.23348.CDS.574

5. UDP-N-acetylglucosamine:undecaprenylphosphate N-acetylglucosamine -1-phosphate transferase, EC 2.7.8.33
   UDP-N-acetyl-alpha-D-glucosamine(2-) + Undecaprenyl phosphate => UMP + Undecaprenyl diphospho N-acetyl-glucosamine  (cytoplasm)
   Genes: g.23348.CDS.222

6. Minor teichoic acid synthesis (n=30)
   H2O + 30 UDP-N-acetyl-D-galactosamine(2-) + 30 UDPglucose <=> minor teichoic acid (acetylgalactosamine glucose phosphate, n=30) + 30 UDP + 30 UMP  (cytoplasm)

7. phospho-N-acetylmuramoyl-pentapeptide-transferase (gamma-glutamate), EC 2.7.8.13
   UDP-N-acetylmuramoyl-L-alanyl-gamma-D-glutamyl-L-lysyl-D-alanyl-D-alanine + Undecaprenyl phosphate => Undecaprenyl-diphospho-N-acetylmuramoyl-L-alanyl-gamma-D-glutamyl-L-lysyl-D-alanyl-D-alanine + UMP  (cytoplasm)
   Genes: g.23348.CDS.715

8. UDP-N-acetylglucosamine-N-acetylmuramyl-(pentapeptide)pyrophosphoryl-undecaprenol N-acetylglucosamine transferase, EC 2.4.1.227
   Undecaprenyl-diphospho-N-acetylmuramoyl-L-alanyl-gamma-D-glutamyl-L-lysyl-D-alanyl-D-alanine + UDP-N-acetyl-alpha-D-glucosamine(2-) => H+ + Undecaprenyl-diphospho-N-acetylmuramoyl-(N-acetylglucosamine)-L-alanyl-gamma-D-glutamyl-L-lysyl-D-alanyl-D-alanine + UDP  (cytoplasm)
   Genes: g.23348.CDS.305

9. glutamine synthetase (uaaGgla), EC 6.3.1.2
   ATP + Ammonium + Undecaprenyl-diphospho-N-acetylmuramoyl-(N-acetylglucosamine)-L-alanyl-gamma-D-glutamyl-L-lysyl-D-alanyl-D-alanine => ADP + H+ + phosphate + Undecaprenyl-diphospho-N-acetylmuramoyl-(N-acetylglucosamine)-L-alanyl-D-isoglutaminyl-L-lysyl-D-alanyl-D-alanine  (cytoplasm)
   Genes: g.23348.CDS.277

10. phospho-N-acetylmuramoyl-pentapeptide-transferase (meso-2,6-diaminopimelate), EC 2.7.8.13
   Undecaprenyl phosphate + UDP-N-acetylmuramoyl-L-alanyl-D-glutamyl-meso-2,6-diaminopimeloyl-D-alanyl-D-alanine => Undecaprenyl-diphospho-N-acetylmuramoyl-L-alanyl-D-glutamyl-meso-2,6-diaminopimeloyl-D-alanyl-D-alanine + UMP  (cytoplasm)
   Genes: g.23348.CDS.715

11. UDP-N-acetylglucosamine-N-acetylmuramyl-(pentapeptide)pyrophosphoryl-undecaprenol N-acetylglucosamine transferase, EC 2.4.1.227
   UDP-N-acetyl-alpha-D-glucosamine(2-) + Undecaprenyl-diphospho-N-acetylmuramoyl-L-alanyl-D-glutamyl-meso-2,6-diaminopimeloyl-D-alanyl-D-alanine => H+ + Undecaprenyl-diphospho-N-acetylmuramoyl-(N-acetylglucosamine)-L-ala-D-glu-meso-2,6-diaminopimeloyl-D-ala-D-ala + UDP  (cytoplasm)
   Genes: g.23348.CDS.305

12. glutamine synthetase (uaagmda), EC 6.3.1.2
   ATP + Ammonium + Undecaprenyl-diphospho-N-acetylmuramoyl-(N-acetylglucosamine)-L-ala-D-glu-meso-2,6-diaminopimeloyl-D-ala-D-ala => ADP + H+ + phosphate + Undecaprenyl-diphospho-N-acetylmuramoyl-(N-acetylglucosamine)-L-alanyl-D-glutaminyl-meso-2,6-diaminopimeloyl-D-alanyl-D-alanine  (cytoplasm)
   Genes: g.23348.CDS.277

13. Peptidoglycan subunit synthesis
   Peptidoglycan polymer (n-1 subunits) + H+ + Undecaprenyl-diphospho-N-acetylmuramoyl-(N-acetylglucosamine)-L-ala-D-glu-meso-2,6-diaminopimeloyl-D-ala-D-ala => Peptidoglycan polymer (n subunits) + CO2 + Undecaprenyl diphosphate  (cytoplasm)
   Genes: g.23348.CDS.1930 or g.23348.CDS.633 or g.23348.CDS.1900

14. undecaprenyl-diphosphatase, EC 3.6.1.27
   H2O + Undecaprenyl diphosphate => H+ + phosphate + Undecaprenyl phosphate  (cytoplasm)
   Genes: g.23348.CDS.378

15. Teichoic acid glucose substituted export
   Peptidoglycan polymer (n-1 subunits) + Prenol-45n teichoic acid-glucose substituted <=> glycerol teichoic acid (n=45), linked, glucose substituted + Undecaprenyl phosphate  (cytoplasm)
   Genes: g.23348.CDS.720 and g.23348.CDS.574

16. Teichoic acid unsubstituted export
   Peptidoglycan polymer (n-1 subunits) + Prenol-45n teichoic acid <=> glycerol teichoic acid (n=45), linked, unsubstituted + Undecaprenyl phosphate  (cytoplasm)
   Genes: g.23348.CDS.720 and g.23348.CDS.574

17. Polyglycerol-phosphate alpha-glucosyltransferase
   Prenol-45n teichoic acid + 45 UDPglucose <=> 45 H+ + Prenol-45n teichoic acid-glucose substituted + 45 UDP  (cytoplasm)

18. Ethanolamine ammonia-lyase, EC 4.3.1.7
   Ethanolamine => Acetaldehyde + Ammonium  (cytoplasm)
   Genes: g.23348.CDS.3060

19. Ethanolamine phosphorylase, EC 4.99.1.-
   Ethanolamine + phosphate => (2-Aminoethyl)phosphonate + Hydrogen peroxide  (cytoplasm)
   Genes: g.23348.CDS.1036

20. glucosamine-1-phosphate N-acetyltransferase, EC 2.3.1.157
   Acetyl-CoA + D-Glucosamine 1-phosphate => N-Acetyl-D-glucosamine 1-phosphate + CoA + H+  (cytoplasm)
   Genes: g.23348.CDS.2915 and g.23348.CDS.2915

21. glutamine synthetase (uaaAgld), EC 6.3.1.2
   ATP + Ammonium + Undecaprenyl-diphospho-N-acetylmuramoyl-(N-acetylglucosamine)-L-alanyl-D-glutamyl-L-lysyl-D-alanyl-D-alanine => ADP + H+ + phosphate + Undecaprenyl-diphospho-N-acetylmuramoyl-(N-acetylglucosamine)-L-alanyl-D-glutaminyl-L-lysyl-D-alanyl-D-alanine  (cytoplasm)
   Genes: g.23348.CDS.277

22. Hexadecanoyl(palmitoyl)-glycerol-3-phosphate O-acyltransferase
   Glycerol 3-phosphate + fa6coa,Iso-C16:0 CoA Isohexadecanoyl-CoA <=> 1-hexadecanoyl-sn-glycerol 3-phosphate + CoA  (cytoplasm)
   Genes: g.23348.CDS.1277 and (g.23348.CDS.859 or g.23348.CDS.326)

23. isoheptadecanoyl-UDP-glucosyltransferase (monoglucosyl)
   1,2-Diisoheptadecanoyl-sn-glycerol + UDPglucose <=> H+ + Monoglucosyl-1,2 diisoheptadecanoylglycerol + UDP  (cytoplasm)

24. isoheptadecanoyl-UDP-glucosyltransferase (diglucosyl)
   Monoglucosyl-1,2 diisoheptadecanoylglycerol + UDPglucose <=> Diglucosyl-1,2 diisoheptadecanoylglycerol + H+ + UDP  (cytoplasm)

25. isoheptadecanoyl-lipoteichoic acid synthesis (n=24), linked, unsubstituted, EC 2.7.8.12
   24 CDPglycerol + Diglucosyl-1,2 diisoheptadecanoylglycerol <=> 24 CMP + 24 H+ + Isoheptadecanoyllipoteichoic acid (n=24), linked, unsubstituted  (cytoplasm)
   Genes: g.23348.CDS.898

26. Isoheptadecanoyl-lipoteichoic acid synthesis n=24 linked glucose substituted
   Isoheptadecanoyllipoteichoic acid (n=24), linked, unsubstituted + 24 UDPglucose <=> 24 H+ + Isoheptadecanoyllipoteichoic acid (n=24), linked, glucose substituted + 24 UDP  (cytoplasm)

27. Isoheptadecanoyl-lipoteichoic acid synthesis n=24 unlinked D-alanine substituted
   24 D-alanine + 24 ATP + Isoheptadecanoyllipoteichoic acid (n=24), linked, unsubstituted => 24 AMP + 24 H2O + Isoheptadecanoyllipoteichoic acid (n=24), linked, D-alanine substituted + 24 Diphosphate  (cytoplasm)

28. isoheptadecanoyl-lipoteichoic acid synthesis (n=24), linked, N-acetylglucosamine substituted, EC 2.7.8.-
   Isoheptadecanoyllipoteichoic acid (n=24), linked, unsubstituted + 24 UDP-N-acetyl-alpha-D-glucosamine(2-) <=> 24 H+ + Isoheptadecanoyllipoteichoic acid (n=24), linked, N-acetyl-D-glucosamine + 24 UDP  (cytoplasm)
   Genes: g.23348.CDS.222

29. phosphoglucosamine mutase, EC 5.4.2.10
   D-Glucosamine 1-phosphate <=> D-Glucosamine 6-phosphate  (cytoplasm)
   Genes: g.23348.CDS.1946

30. Stearoyl-glycerol-3-phosphate O-acyltransferase
   Glycerol 3-phosphate + Stearoyl-CoA (n-C18:0CoA) => 1-octadecanoyl-sn-glycerol 3-phosphate + CoA  (cytoplasm)
   Genes: (g.23348.CDS.326 or g.23348.CDS.859) and g.23348.CDS.1277

31. Stearoyl-UDP-glucosyltransferase monoglucosyl
   1,2-Diacyl-sn-glycerol (dioctadecanoyl, n-C18:0) + UDPglucose => H+ + Monoglucosyl-1,2 distearoylglycerol + UDP  (cytoplasm)

32. Stearoyl-UDP-glucosyltransferase diglucosyl
   Monoglucosyl-1,2 distearoylglycerol + UDPglucose => Diglucosyl-1,2 distearoylglycerol + H+ + UDP  (cytoplasm)

33. stearoyl-lipoteichoic acid synthesis (n=24), linked, unsubstituted, EC 2.7.8.12
   24 CDPglycerol + Diglucosyl-1,2 distearoylglycerol <=> 24 CMP + 24 H+ + Stearoyllipoteichoic acid (n=24), linked, unsubstituted  (cytoplasm)
   Genes: g.23348.CDS.898

34. Stearoyl-lipoteichoic acsd synthesis n=24 linked glucose substituted
   Stearoyllipoteichoic acid (n=24), linked, unsubstituted + 24 UDPglucose <=> 24 H+ + Stearoyllipoteichoic acid (n=24), linked, glucose substituted + 24 UDP  (cytoplasm)

35. Stearoyl-lipoteichoic acid synthesis n=24 unlinked D-alanine substituted
   24 D-alanine + 24 ATP + Stearoyllipoteichoic acid (n=24), linked, unsubstituted => 24 AMP + 24 H2O + 24 Diphosphate + Stearoyllipoteichoic acid (n=24), linked, D-alanine substituted  (cytoplasm)

36. stearoyl-lipoteichoic acid synthesis (n=24), linked, N-acetylglucosamine substituted, EC 2.7.8.-
   Stearoyllipoteichoic acid (n=24), linked, unsubstituted + 24 UDP-N-acetyl-alpha-D-glucosamine(2-) <=> 24 H+ + Stearoyllipoteichoic acid (n=24), linked, N-acetyl-D-glucosamine + 24 UDP  (cytoplasm)
   Genes: g.23348.CDS.222

37. Tetradecanoyl-CoA(myristoyl)-glycerol-3-phosphate O-acyltransferase
   Glycerol 3-phosphate + Tetradecanoyl-CoA (n-C14:0CoA) <=> 1-tetradecanoyl-sn-glycerol 3-phosphate + CoA  (cytoplasm)
   Genes: g.23348.CDS.1277 and (g.23348.CDS.859 or g.23348.CDS.326)

38. myristoyl-lipoteichoic acid synthesis (n=24), linked, unsubstituted, EC 2.7.8.12
   24 CDPglycerol + Diglucosyl-1,2 dimyristoylglycerol <=> 24 CMP + 24 H+ + Myristoyllipoteichoic acid (n=24), linked, unsubstituted  (cytoplasm)
   Genes: g.23348.CDS.898

39. myristoyl-lipoteichoic acid synthesis (n=24), linked, N-acetylglucosamine substituted, EC 2.7.8.-
   Myristoyllipoteichoic acid (n=24), linked, unsubstituted + 24 UDP-N-acetyl-alpha-D-glucosamine(2-) <=> 24 H+ + Myristoyllipoteichoic acid (n=24), linked, N-acetyl-D-glucosamine + 24 UDP  (cytoplasm)
   Genes: g.23348.CDS.222

40. palmitoyl-lipoteichoic acid synthesis (n=24), linked, unsubstituted, EC 2.7.8.12
   24 CDPglycerol + Diglucosyl-1,2 dipalmitoylglycerol <=> 24 CMP + 24 H+ + Palmitoyllipoteichoic acid (n=24), linked, unsubstituted  (cytoplasm)
   Genes: g.23348.CDS.898

41. palmitoyl-lipoteichoic acid synthesis (n=24), linked, N-acetylglucosamine substituted, EC 2.7.8.-
   Palmitoyllipoteichoic acid (n=24), linked, unsubstituted + 24 UDP-N-acetyl-alpha-D-glucosamine(2-) <=> 24 H+ + Palmitoyllipoteichoic acid (n=24), linked, N-acetyl-D-glucosamine + 24 UDP  (cytoplasm)
   Genes: g.23348.CDS.222

42. anteisopentadecanoyl-lipoteichoic acid synthesis (n=24), linked, unsubstituted, EC 2.7.8.12
   24 CDPglycerol + Diglucosyl-1,2 dianteisopentadecanoylglycerol <=> Anteisopentadecanoyllipoteichoic acid (n=24), linked, unsubstituted + 24 CMP + 24 H+  (cytoplasm)
   Genes: g.23348.CDS.898

43. anteisopentadecanoyl-lipoteichoic acid synthesis (n=24), linked, N-acetylglucosamine substituted, EC 2.7.8.-
   Anteisopentadecanoyllipoteichoic acid (n=24), linked, unsubstituted + 24 UDP-N-acetyl-alpha-D-glucosamine(2-) <=> Anteisopentadecanoyllipoteichoic acid (n=24), linked, N-acetyl-D-glucosamine + 24 H+ + 24 UDP  (cytoplasm)
   Genes: g.23348.CDS.222

44. anteisoheptadecanoyl-lipoteichoic acid synthesis (n=24), linked, unsubstituted, EC 2.7.8.12
   24 CDPglycerol + Diglucosyl-1,2 dianteisoheptadecanoylglycerol <=> Anteisoheptadecanoyllipoteichoic acid (n=24), linked, unsubstituted + 24 CMP + 24 H+  (cytoplasm)
   Genes: g.23348.CDS.898

45. Anteisoheptadecanoyl-lipoteichoic acid synthesis n=24 linked glucose substituted
   Anteisoheptadecanoyllipoteichoic acid (n=24), linked, unsubstituted + 24 UDPglucose <=> Anteisoheptadecanoyllipoteichoic acid (n=24), linked, glucose substituted + 24 H+ + 24 UDP  (cytoplasm)

46. Anteisoheptadecanoyl-lipoteichoic acid synthesis n=24 unlinked D-alanine substituted
   Anteisoheptadecanoyllipoteichoic acid (n=24), linked, unsubstituted + 24 D-alanine + 24 ATP => Anteisoheptadecanoyllipoteichoic acid (n=24), linked, D-alanine substituted + 24 AMP + 24 H2O + 24 Diphosphate  (cytoplasm)

47. anteisoheptadecanoyl-lipoteichoic acid synthesis (n=24), linked, N-acetylglucosamine substituted, EC 2.7.8.-
   Anteisoheptadecanoyllipoteichoic acid (n=24), linked, unsubstituted + 24 UDP-N-acetyl-alpha-D-glucosamine(2-) <=> Anteisoheptadecanoyllipoteichoic acid (n=24), linked, N-acetyl-D-glucosamine + 24 H+ + 24 UDP  (cytoplasm)
   Genes: g.23348.CDS.222

48. isotetradecanoyl-lipoteichoic acid synthesis (n=24), linked, unsubstituted, EC 2.7.8.12
   24 CDPglycerol + Diglucosyl-1,2 diisotetradecanoylglycerol <=> 24 CMP + 24 H+ + Isotetradecanoyllipoteichoic acid (n=24), linked, unsubstituted  (cytoplasm)
   Genes: g.23348.CDS.898

49. isotetradecanoyl-lipoteichoic acid synthesis (n=24), linked, N-acetylglucosamine substituted, EC 2.7.8.-
   Isotetradecanoyllipoteichoic acid (n=24), linked, unsubstituted + 24 UDP-N-acetyl-alpha-D-glucosamine(2-) <=> 24 H+ + Isotetradecanoyllipoteichoic acid (n=24), linked, N-acetyl-D-glucosamine + 24 UDP  (cytoplasm)
   Genes: g.23348.CDS.222

50. isopentadecanoyl-lipoteichoic acid synthesis (n=24), linked, unsubstituted, EC 2.7.8.12
   24 CDPglycerol + Diglucosyl-1,2 diisopentadecanoylglycerol <=> 24 CMP + 24 H+ + Isopentadecanoyllipoteichoic acid (n=24), linked, unsubstituted  (cytoplasm)
   Genes: g.23348.CDS.898

51. isopentadecanoyl-lipoteichoic acid synthesis (n=24), linked, N-acetylglucosamine substituted, EC 2.7.8.-
   Isopentadecanoyllipoteichoic acid (n=24), linked, unsubstituted + 24 UDP-N-acetyl-alpha-D-glucosamine(2-) <=> 24 H+ + Isopentadecanoyllipoteichoic acid (n=24), linked, N-acetyl-D-glucosamine + 24 UDP  (cytoplasm)
   Genes: g.23348.CDS.222

52. isohexadecanoyl-lipoteichoic acid synthesis (n=24), linked, unsubstituted, EC 2.7.8.12
   24 CDPglycerol + Diglucosyl-1,2 diisohexadecanoylglycerol <=> 24 CMP + 24 H+ + Isohexadecanoyllipoteichoic acid (n=24), linked, unsubstituted  (cytoplasm)
   Genes: g.23348.CDS.898

53. isohexadecanoyl-lipoteichoic acid synthesis (n=24), linked, N-acetylglucosamine substituted, EC 2.7.8.-
   Isohexadecanoyllipoteichoic acid (n=24), linked, unsubstituted + 24 UDP-N-acetyl-alpha-D-glucosamine(2-) <=> 24 H+ + Isohexadecanoyllipoteichoic acid (n=24), linked, N-acetyl-D-glucosamine + 24 UDP  (cytoplasm)
   Genes: g.23348.CDS.222

54. UDP-N-acetylenolpyruvoylglucosamine reductase, EC 1.1.1.158
   H+ + NADPH + UDP-N-acetyl-3-O-(1-carboxyvinyl)-D-glucosamine => NADP+ + UDP-N-acetylmuramate  (cytoplasm)
   Genes: g.23348.CDS.2229

55. UDP-N-acetylmuramoyl-L-alanine synthetase, EC 6.3.2.8
   L-alanine + ATP + UDP-N-acetylmuramate => ADP + H+ + phosphate + UDP-N-acetylmuramoyl-L-alanine  (cytoplasm)
   Genes: g.23348.CDS.1646

56. UDP-N-acetylmuramoyl-L-alanyl-D-glutamate synthetase, EC 6.3.2.9
   ATP + D-Glutamate + UDP-N-acetylmuramoyl-L-alanine => ADP + H+ + phosphate + UDP-N-acetylmuramoyl-L-alanyl-D-glutamate  (cytoplasm)
   Genes: g.23348.CDS.216

57. UDP-N-acetylmuramoyl-L-alanyl-D-glutamyl-meso-2,6-diaminopimelate synthetase, EC 6.3.2.13
   meso-2,6-Diaminoheptanedioate + ATP + UDP-N-acetylmuramoyl-L-alanyl-D-glutamate => ADP + H+ + phosphate + UDP-N-acetylmuramoyl-L-alanyl-D-gamma-glutamyl-meso-2,6-diaminopimelate  (cytoplasm)
   Genes: g.23348.CDS.300

58. UDP-N-acetylmuramoyl-L-alanyl-D-glutamyl-meso-2,6-diaminopimeloyl-D-alanyl-D-alanine synthetase, EC 6.3.2.15
   D-Alanyl-D-alanine + ATP + UDP-N-acetylmuramoyl-L-alanyl-D-gamma-glutamyl-meso-2,6-diaminopimelate => ADP + H+ + phosphate + UDP-N-acetylmuramoyl-L-alanyl-D-glutamyl-meso-2,6-diaminopimeloyl-D-alanyl-D-alanine  (cytoplasm)
   Genes: g.23348.CDS.2294

59. Undecaprenyl diphosphate synthase, EC 2.5.1.31
   Farnesyl diphosphate + 8 Isopentenyl diphosphate => 8 Diphosphate + Undecaprenyl diphosphate  (cytoplasm)
   Genes: g.23348.CDS.407

Genes: g.23348.CDS.222, g.23348.CDS.715, g.23348.CDS.898, g.23348.CDS.3060, g.23348.CDS.1036, g.23348.CDS.2915, g.23348.CDS.277, g.23348.CDS.1277, g.23348.CDS.859, g.23348.CDS.326, g.23348.CDS.1930, g.23348.CDS.633, g.23348.CDS.1900, g.23348.CDS.1946, g.23348.CDS.720, g.23348.CDS.574, g.23348.CDS.300, g.23348.CDS.305, g.23348.CDS.216, g.23348.CDS.1646, g.23348.CDS.2229, g.23348.CDS.378, g.23348.CDS.407, g.23348.CDS.2294

Subsystem: Cell wall biosynthesis